A KEGG organism pathway
Organism: Pseudoalteromonas nigrifaciens (Prokaryotes > Bacteria > other Gammaproteobacteria > Pseudoalteromonas)
Genes are placed on KEGG's reference pathway by orthology. The organism may not use every step.

Reactions:
* Palmitoyl-CoA => Hexadecanoic acid. Palmitoyl-CoA + H2O <=> CoA + Hexadecanoic acid (R01274, EC 3.1.2.2, 3.1.2.20, 3.1.2.-). Catalysed by acyl-CoA thioesterase I: tesA (PNIG_a2539); acyl-CoA thioesterase II: tesB (PNIG_a0161).
* Stearoyl-CoA => Oleoyl-CoA. Stearoyl-CoA + 2 Ferrocytochrome b5 + Oxygen + 2 H+ <=> Oleoyl-CoA + 2 Ferricytochrome b5 + 2 H2O (R02222, EC 1.14.19.1). Catalysed by stearoyl-CoA desaturase (Delta-9 desaturase): desC (PNIG_a3676).
* Links Stearoyl-CoA and Oleoyl-CoA. Stearoyl-CoA + NADPH + H+ + Oxygen <=> Oleoyl-CoA + NADP+ + 2 H2O (R12048, EC 1.14.19.-). Catalysed by NADPH-dependent stearoyl-CoA 9-desaturase: PNIG_a1690; stearoyl-CoA 9-desaturase NADPH oxidoreductase: PNIG_a1688.
* Palmitoyl-CoA => Palmitoleoyl-CoA. Palmitoyl-CoA + 2 Ferrocytochrome b5 + Oxygen + 2 H+ <=> Palmitoleoyl-CoA + 2 Ferricytochrome b5 + 2 H2O (R12173, EC 1.14.19.1). Catalysed by stearoyl-CoA desaturase (Delta-9 desaturase): desC.

The pathway described above: Biosynthesis of unsaturated fatty acids - Pseudoalteromonas nigrifaciens
KEGG pathway png01040
Class: Metabolism > Lipid metabolism
